One subsystem of 2795027.4 (emmamglass/ProbioticsAndWomensHealth), a genome-scale metabolic model of Capnocytophaga periodontitidis: 13 reactions and 18 genes.
The model file names no subsystems; reactions are grouped by the subsystem or pathway that their identifiers have in BiGG, VMH, KEGG or MetaCyc, so a group may be only a fragment of its pathway.
Identifiers like cspu:CGC55_06665 are KEGG genes, often of other species, which seem to stand in for this genome's matching genes.

1. Udp-2,3-Diacylglucosamine Pyrophosphatase, EC 3.6.1.54
   H2O + UDP-2,3-bis(3-hydroxytetradecanoyl)glucosamine => 2 H+ + UMP + Lipid X  (cytosol)
   Genes: cspu:CGC55_06665

2. Udp-2,3-Bis(3-Hydroxytetradecanoyl)Glucosamine:2,3-Bis-(3-Hydroxytetradecanoyl)-Alpha-D-Glucosaminyl-1-Phosphate 2,3-Bis(3-Hydroxytetradecanoyl)-Glucosaminyltransferase, EC 2.4.1.182
   UDP-2,3-bis(3-hydroxytetradecanoyl)glucosamine + Lipid X <=> Lipid A disaccharide + UDP  (cytosol)
   Genes: cspu:CGC55_13895 or bacc:BRDCF_p905

3. Lipid-A 4'-Kinase, EC 2.7.1.130
   ATP + Lipid A disaccharide <=> ADP + H+ + Lipid IV(A)  (cytosol)
   Genes: cspu:CGC55_04495

4. Cmp-3-Deoxy-D-Manno-Oct-2-Ulosonate:Lipid Iva 3-Deoxy-D-Manno-Oct-2-Ulosonate Transferase, EC 2.4.99.12
   Lipid IV(A) + CMP-KDO <=> KDO-lipid IV(A) + CMP + H+  (cytosol)
   Genes: hhl:Halha_2401 or capn:CBG49_02895

5. Cmp-3-Deoxy-D-Manno-Oct-2-Ulosonate:(Kdo)-Lipid Iva 3-Deoxy-D-Manno-Oct-2-Ulosonate Transferase, EC 2.4.99.13
   CMP-KDO + KDO-lipid IV(A) <=> kdo2-lipid iva + CMP + H+  (cytosol)
   Genes: hhl:Halha_2401 or capn:CBG49_02895

6. LAUROYLACYLTRAN-RXN, EC 2.3.1.-, 2.3.1.241
   kdo2-lipid iva + Dodecanoyl-ACP <=> Lauroyl-KDO2-lipid IV(A) + ACP  (cytosol)
   Genes: proc:Ptc2401_00324 or capn:CBG49_13800

7. Endotoxin Synthesis (myristoyl transferase), EC 2.3.1.-
   kdo2-lipid a + ACP <=> Lauroyl-KDO2-lipid IV(A) + Myristoyl-ACP  (cytosol)
   Genes: btrh:F543_17070

8. (R)-3-Hydroxytetradecanoly-[Acyl-Carrier-Protein]:Udp-N-Acetyl-Glucosamine 3-O-(3-Hydroxytetradecanoyl)Transferase, EC 2.3.1.129
   UDP-N-acetylglucosamine + H+ + HMA <=> UDP-3-O-(beta-hydroxymyristoyl)-N-acetylglucosamine + ACP  (cytosol)
   Genes: capn:CBG49_11810 or gph:GEMMAAP_08650

9. LpxC deacetylase, EC 3.5.1.108
   H2O + UDP-3-O-(beta-hydroxymyristoyl)-N-acetylglucosamine <=> UDP-3-O-(beta-hydroxymyristoyl)-D-glucosamine + Acetate  (cytosol)
   Genes: capn:CBG49_11815

10. (3R)-3-Hydroxymyristoyl-[Acyl-Carrier Protein]:Udp-3-O-[(3R)-3-Hydroxymyristoyl]-Alpha-D-Glucosamine N-Acetyltransferase, EC 2.3.1.191
   UDP-2,3-bis(3-hydroxytetradecanoyl)glucosamine + ACP <=> UDP-3-O-(beta-hydroxymyristoyl)-D-glucosamine + HMA  (cytosol)
   Genes: capn:CBG49_11800 or coc:Coch_1755

11. 2-Dehydro-3-deoxy-D-octonate-8-phosphate, EC 2.5.1.55, 4.1.2.16
   H2O + Phosphoenolpyruvate + D-Arabinose5-phosphate => Phosphate + 3-Deoxy-D-manno-octulosonate8-phosphate  (cytosol)
   Genes: capn:CBG49_08075

12. 3-Deoxy-Manno-Octulosonate-8-Phosphatase, EC 3.1.3.45
   3-Deoxy-D-manno-octulosonate8-phosphate + H2O => KDO + Phosphate  (cytosol)
   Genes: capn:CBG49_11960

13. CTP:3-deoxy-D-manno-octulosonate cytidylyltransferase, EC 2.7.7.38
   CTP + KDO => CMP-KDO + PPi + H+  (cytosol)
   Genes: lyj:FKV23_08795 or capn:CBG49_13150

Subsystem: Lipopolysaccharide biosynthesis